# Carbohydrate metabolism > starch metabolism > degradation > dephosphorylation > phosphoglucan phosphatase (SEX4)

Organism: Oropetium thomaeum
Source: MapMan bin assignment (PLAZA 5.0)

Genes assigned to this bin (1):
- Ot_Chr4_g21309

Identifier: 3.2.3.2.1
Parent bin: Carbohydrate metabolism > starch metabolism > degradation > dephosphorylation
